Canavanine biosynthesis

Organism: Pisum sativum
Source: Plant Reactome R-PSA-1119444; GO: amino acid biosynthetic process (GO:0008652)

Inferred computationally, by protein orthology, from the curated rice pathway; names of forms and residue numbers follow that pathway's proteins.

Part of: Amino acid biosynthesis

Steps in order:

Step 1: L-canaline+carbamoyl-phosphate->O-ureidohomoserine+phosphate
Inputs: L-canaline + CAP
Outputs: O-ureidohomoserine + Pi
Location: cytosol
Catalyst: Ornithine carbamoyltransferase, ornithine carbamoyltransferase activity (EC 2.1.3.3)
Where:
  CAP = carbamoyl phosphate(2-)
  Ornithine carbamoyltransferase = any of Homologues of aspartate carbamoyltransferase (LOC_OS08G15030.1), Psat6g009200
  Homologues of aspartate carbamoyltransferase (LOC_OS08G15030.1) = any of PYRB1, PYRB3
Followed by: step 2

Step 2: O-ureidohomoserine+L-aspartate+ATP->canavaninosuccinate+AMP+diphosphate
Inputs: O-ureidohomoserine + L-Asp + ATP
Outputs: canavaninosuccinate + AMP + PPi
Location: cytosol
Catalyst: Homologues of argininosuccinate synthase (LOC_OS12G13320.1), argininosuccinate synthase activity (EC 6.3.4.5)
Where:
  L-Asp = L-aspartate(1-)
  Homologues of argininosuccinate synthase (LOC_OS12G13320.1) = any of Psat5g139800, Psat2g150200, Psat4g065240

Genes (6): PYRB1, PYRB3, Psat2g150200, Psat4g065240, Psat5g139800, Psat6g009200